One subsystem of EMBL GEMs Caldicoprobacter oshimai DSM 21659, a genome-scale metabolic model of Caldicoprobacter oshimai DSM 21659: 14 reactions and 9 genes.
The model file names no subsystems; reactions are grouped by the subsystem or pathway that their identifiers have in BiGG, VMH, KEGG or MetaCyc, so a group may be only a fragment of its pathway.

1. Homoserine O trans acetylase, EC 2.3.1.31
   Acetyl-CoA + L-Homoserine <-> CoA + O Acetyl L homoserine  (cytosol)
   Genes: WP_025748111.1 or WP_025748114.1

2. O acetylhomoserine  thiol  lyase, EC 2.5.1.49
   Hydrogen sulfide + O Acetyl L homoserine -> Acetate + H+ + L-Homocysteine  (cytosol)
   Genes: WP_025747833.1 or WP_025748114.1

3. Adenosylhomocysteinase, EC 3.3.1.1
   S-Adenosyl-L-homocysteine + H2O <-> Adenosine + L-Homocysteine  (cytosol)
   Genes: WP_025747946.1

4. Methionine synthase, EC 2.1.1.13
   5-Methyltetrahydrofolate + L-Homocysteine -> H+ + L-Methionine + 5,6,7,8-Tetrahydrofolate  (cytosol)
   Genes: WP_025747722.1 or WP_084054751.1

5. Methionine adenosyltransferase, EC 2.5.1.6
   ATP + H2O + L-Methionine -> S-Adenosyl-L-methionine + Phosphate + Diphosphate  (cytosol)
   Genes: WP_025747938.1

6. Cytosine 5 methyltransferase, EC 2.1.1.37
   S-Adenosyl-L-methionine + Cytosine <-> S-Adenosyl-L-homocysteine + H+ + 5-Methylcytosine  (cytosol)

7. Methionine g lyase, EC 4.4.1.11
   H2O + L-Methionine -> 2-Oxobutanoate + Ammonium + Methanethiol  (cytosol)
   Genes: WP_035146915.1

8. Metb1, EC 2.5.1.48
   L-Cysteine + O Acetyl L homoserine -> Acetate + L-Cystathionine + H+  (cytosol)
   Genes: WP_025747833.1 or WP_035146915.1

9. Cystathionine g lyase, EC 4.4.1.1
   L-Cystathionine + H2O -> 2-Oxobutanoate + L-Cysteine + Ammonium  (cytosol)
   Genes: WP_025747832.1

10. O-succinylhomoserine lyase (L-cysteine), EC 2.5.1.48
   L-Cysteine + O-Succinyl-L-homoserine -> L-Cystathionine + H+ + Succinate  (cytosol)
   Genes: WP_025747833.1 or WP_035146915.1

11. Cystathionine b-lyase, EC 4.4.1.8
   L-Cystathionine + H2O -> L-Homocysteine + Ammonium + Pyruvate  (cytosol)
   Genes: WP_025747832.1 or WP_025747833.1

12. Homoserine O-succinyltransferase, EC 2.3.1.46
   L-Homoserine + Succinyl-CoA -> CoA + O-Succinyl-L-homoserine  (cytosol)
   Genes: WP_025748111.1

13. O-succinylhomoserine lyase (H2S), EC 2.5.1.48
   Hydrogen sulfide + O-Succinyl-L-homoserine -> H+ + L-Homocysteine + Succinate  (cytosol)
   Genes: WP_025747833.1 or WP_025748114.1 or WP_035146915.1

14. O succinylhomoserine lyase  elimination   reversible, EC 4.2.99.9
   H2O + O-Succinyl-L-homoserine -> 2-Oxobutanoate + H+ + Ammonium + Succinate  (cytosol)
   Genes: WP_025747833.1 or WP_035146915.1

Genes: WP_025747946.1, WP_025747833.1, WP_025748114.1, WP_025747832.1, WP_025748111.1, WP_025747938.1, WP_035146915.1, WP_025747722.1, WP_084054751.1

Subsystem: Methionine Metabolism